Pathway: Naphthalene degradation - Xenorhabdus hominickii
KEGG pathway xho00626
Organism: Xenorhabdus hominickii (Prokaryotes > Bacteria > Enterobacteria > Xenorhabdus)
The steps and any description are KEGG's general ones. This genome's genes are matched to them by orthology.
Class: Metabolism > Xenobiotics biodegradation and metabolism

Reactions:
- 1-Hydroxymethylnaphthalene => 1-Naphthaldehyde. 1-Hydroxymethylnaphthalene + NAD+ <=> 1-Naphthaldehyde + NADH + H+ (R06917, EC 1.1.1.1). Catalysed by S-(hydroxymethyl)glutathione dehydrogenase / alcohol dehydrogenase: A9255_02620; acetaldehyde dehydrogenase / alcohol dehydrogenase: A9255_05830; alcohol dehydrogenase: A9255_09075.
- (2-Naphthyl)methanol => 2-Naphthaldehyde. (2-Naphthyl)methanol + NAD+ <=> 2-Naphthaldehyde + NADH + H+ (R06927, EC 1.1.1.1). Catalysed by S-(hydroxymethyl)glutathione dehydrogenase / alcohol dehydrogenase: A9255_02620; acetaldehyde dehydrogenase / alcohol dehydrogenase: A9255_05830; alcohol dehydrogenase: A9255_09075.
